Protein homeostasis > ubiquitin-proteasome system > membrane-associated protein degradation > inner nuclear membrane-associated protein degradation (INMAD) > substrate-to-CDC48 bridging factor (PUX3/4/5)
Oryza sativa ssp. indica, MapMan bin assignment (PLAZA 5.0)

Identifier: 19.2.4.5.1
Parent bin: Protein homeostasis > ubiquitin-proteasome system > membrane-associated protein degradation > inner nuclear membrane-associated protein degradation (INMAD)

Genes assigned to this bin (2):
- OsR498G0408716900.01
- OsR498G0613020400.01
